D-ribose degradation in Erysiphe pulchra

Class: Carbohydrate metabolism. Proteins placed by automatic annotation (unreviewed entries).

Sub-pathway: D-ribose 5-phosphate from beta-D-ribopyranose
Step 2 of 2: ribokinase (EC 2.7.1.15). Genes: EPUL_002599 (A0A2S4PQK4)
  D-ribose + ATP = D-ribose 5-phosphate + ADP + H(+) [RHEA:13697]
